L-glutamate biosynthesis via GLT pathway in Bipolaris oryzae ATCC 44560

Class: Amino-acid biosynthesis. Proteins placed by automatic annotation (unreviewed entries).

Sub-pathway: L-glutamate from 2-oxoglutarate and L-glutamine (NAD(+) route)
Step 1 of 1: glutamate synthase (NADH) (EC 1.4.1.14). Genes: COCMIDRAFT_10233 (W6YKM3)
  2 L-glutamate + NAD(+) = L-glutamine + 2-oxoglutarate + NADH + H(+) [RHEA:13753]
